IMP biosynthesis via de novo pathway in Trichoderma guizhouense

Class: Purine metabolism. Proteins placed by automatic annotation (unreviewed entries).

Sub-pathway: 5-amino-1-(5-phospho-D-ribosyl)imidazole from N(2)-formyl-N(1)-(5-phospho-D-ribosyl)glycinamide
Step 1 of 2: phosphoribosylformylglycinamidine synthase (EC 6.3.5.3). Genes: A0O28_0065190 (A0A1T3CZ63)
  N(2)-formyl-N(1)-(5-phospho-beta-D-ribosyl)glycinamide + L-glutamine + ATP + H2O = 2-formamido-N(1)-(5-O-phospho-beta-D-ribosyl)acetamidine + L-glutamate + ADP + phosphate + H(+) [RHEA:17129]
Step 2 of 2: phosphoribosylformylglycinamidine cyclo-ligase (EC 6.3.3.1); phosphoribosylamine--glycine ligase (EC 6.3.4.13). Genes: A0O28_0098380 (A0A1T3CR35)
  2-formamido-N(1)-(5-O-phospho-beta-D-ribosyl)acetamidine + ATP = 5-amino-1-(5-phospho-beta-D-ribosyl)imidazole + ADP + phosphate + H(+) [RHEA:23032]
  5-phospho-beta-D-ribosylamine + glycine + ATP = N(1)-(5-phospho-beta-D-ribosyl)glycinamide + ADP + phosphate + H(+) [RHEA:17453]

Sub-pathway: 5-amino-1-(5-phospho-D-ribosyl)imidazole-4-carboxylate from 5-amino-1-(5-phospho-D-ribosyl)imidazole (carboxylase route)
Step 1 of 1: phosphoribosylaminoimidazole carboxylase (EC 4.1.1.21). Genes: A0O28_0020390 (A0A1T3CCT9)
  5-amino-1-(5-phospho-D-ribosyl)imidazole-4-carboxylate + H(+) = 5-amino-1-(5-phospho-beta-D-ribosyl)imidazole + CO2 [RHEA:10792]

Sub-pathway: 5-amino-1-(5-phospho-D-ribosyl)imidazole-4-carboxamide from 5-amino-1-(5-phospho-D-ribosyl)imidazole-4-carboxylate
Step 2 of 2: adenylosuccinate lyase (EC 4.3.2.2). Genes: A0O28_0010300 (A0A1T3CIN0)
  N(6)-(1,2-dicarboxyethyl)-AMP = fumarate + AMP [RHEA:16853]
  (2S)-2-[5-amino-1-(5-phospho-beta-D-ribosyl)imidazole-4-carboxamido]succinate = 5-amino-1-(5-phospho-beta-D-ribosyl)imidazole-4-carboxamide + fumarate [RHEA:23920]

Sub-pathway: IMP from 5-formamido-1-(5-phospho-D-ribosyl)imidazole-4-carboxamide
Step 1 of 1: IMP cyclohydrolase (EC 3.5.4.10); phosphoribosylaminoimidazolecarboxamide formyltransferase (EC 2.1.2.3). Genes: A0O28_0069470 (A0A1T3D0I7)
  IMP + H2O = 5-formamido-1-(5-phospho-D-ribosyl)imidazole-4-carboxamide [RHEA:18445]
  (6R)-10-formyltetrahydrofolate + 5-amino-1-(5-phospho-beta-D-ribosyl)imidazole-4-carboxamide = 5-formamido-1-(5-phospho-D-ribosyl)imidazole-4-carboxamide + (6S)-5,6,7,8-tetrahydrofolate [RHEA:22192]

Sub-pathway: N(1)-(5-phospho-D-ribosyl)glycinamide from 5-phospho-alpha-D-ribose 1-diphosphate
Step 1 of 2: amidophosphoribosyltransferase (EC 2.4.2.14). Genes: A0O28_0108020 (A0A1T3CJF5)
  5-phospho-beta-D-ribosylamine + L-glutamate + diphosphate = 5-phospho-alpha-D-ribose 1-diphosphate + L-glutamine + H2O [RHEA:14905]

Not placed at a step:
Other members. Genes: A0O28_0032270 (A0A1T3CLZ9)
